Organism: [Clostridium] fimetarium. Proteins placed by automatic annotation (unreviewed entries).

Member: glycine hydroxymethyltransferase (EC 2.1.2.1). Genes: glyA (SAMN05421659_107166, A0A1I0QBW7)
  (6R)-5,10-methylene-5,6,7,8-tetrahydrofolate + glycine + H2O = (6S)-5,6,7,8-tetrahydrofolate + L-serine [RHEA:15481]
Member: methylenetetrahydrofolate reductase (NADH) (EC 1.5.1.54); methylenetetrahydrofolate reductase [NAD(P)H] (EC 1.5.1.20). Genes: SAMN05421659_10641 (A0A1I0PWC1)
  (6S)-5-methyl-5,6,7,8-tetrahydrofolate + NAD(+) = (6R)-5,10-methylene-5,6,7,8-tetrahydrofolate + NADH + H(+) [RHEA:19821]
Member: formate--tetrahydrofolate ligase (EC 6.3.4.3). Genes: fhs (SAMN05421659_10293, A0A1I0MRT4)
  (6S)-5,6,7,8-tetrahydrofolate + formate + ATP = (6R)-10-formyltetrahydrofolate + ADP + phosphate [RHEA:20221]
Member: methenyltetrahydrofolate cyclohydrolase (EC 3.5.4.9); methylenetetrahydrofolate dehydrogenase (NADP(+)) (EC 1.5.1.5). Genes: folD (SAMN05421659_10294, A0A1I0MTT8)
  (6R)-5,10-methenyltetrahydrofolate + H2O = (6R)-10-formyltetrahydrofolate + H(+) [RHEA:23700]
  (6R)-5,10-methylene-5,6,7,8-tetrahydrofolate + NADP(+) = (6R)-5,10-methenyltetrahydrofolate + NADPH [RHEA:22812]
Other members. Genes: SAMN05421659_1101 (A0A1I0QYH1)

Pathway: tetrahydrofolate interconversion (one-carbon metabolism) in [Clostridium] fimetarium.
